RNA processing > pre-RNA group-I/-II intron splicing > PPR-type RNA splicing factor activities > plastidial PPR-type RNA splicing factor activities > RNA splicing factor *(OTP70)
Solanum tuberosum, MapMan bin assignment (Mercator4 v7, UniTato)

Identifier: 15.2.1.2.3
Parent bin: RNA processing > pre-RNA group-I/-II intron splicing > PPR-type RNA splicing factor activities > plastidial PPR-type RNA splicing factor activities

Genes assigned to this bin (1):
- Soltu.DM.03G017690
